Isopentenyl diphosphate biosynthesis via DXP pathway in Gimesia alba

Class: Isoprenoid biosynthesis. Proteins placed by automatic annotation (unreviewed entries).

Sub-pathway: isopentenyl diphosphate from 1-deoxy-D-xylulose 5-phosphate
Step 1 of 6: 1-deoxy-D-xylulose-5-phosphate reductoisomerase (EC 1.1.1.267). Genes: dxr (Pan241w_50440, A0A517RM13)
  2-C-methyl-D-erythritol 4-phosphate + NADP(+) = 1-deoxy-D-xylulose 5-phosphate + NADPH + H(+) [RHEA:13717]
Step 2 of 6: 2-C-methyl-D-erythritol 4-phosphate cytidylyltransferase (EC 2.7.7.60). Genes: ispD (Pan241w_55270, A0A517RNE6)
  2-C-methyl-D-erythritol 4-phosphate + CTP + H(+) = 4-CDP-2-C-methyl-D-erythritol + diphosphate [RHEA:13429]
Step 3 of 6: 4-(cytidine 5'-diphospho)-2-C-methyl-D-erythritol kinase (EC 2.7.1.148). Genes: ispE (Pan241w_46250, A0A517RKV1)
  4-CDP-2-C-methyl-D-erythritol + ATP = 4-CDP-2-C-methyl-D-erythritol 2-phosphate + ADP + H(+) [RHEA:18437]
Step 4 of 6: 2-C-methyl-D-erythritol 2,4-cyclodiphosphate synthase (EC 4.6.1.12). Genes: ispF (Pan241w_10460, A0A517RAS5)
  4-CDP-2-C-methyl-D-erythritol 2-phosphate = 2-C-methyl-D-erythritol 2,4-cyclic diphosphate + CMP [RHEA:23864]
Step 5 of 6: (E)-4-hydroxy-3-methylbut-2-enyl-diphosphate synthase (flavodoxin) (EC 1.17.7.3). Genes: ispG (Pan241w_51730, A0A517RMF8)
  (2E)-4-hydroxy-3-methylbut-2-enyl diphosphate + oxidized [flavodoxin] + H2O + 2 H(+) = 2-C-methyl-D-erythritol 2,4-cyclic diphosphate + reduced [flavodoxin] [RHEA:43604]
Step 6 of 6: 4-hydroxy-3-methylbut-2-enyl diphosphate reductase (EC 1.17.7.4). Genes: ispH (Pan241w_45160, A0A517RKK3)
  dimethylallyl diphosphate + 2 oxidized [2Fe-2S]-[ferredoxin] + H2O = (2E)-4-hydroxy-3-methylbut-2-enyl diphosphate + 2 reduced [2Fe-2S]-[ferredoxin] + 2 H(+) [RHEA:24825]
  isopentenyl diphosphate + 2 oxidized [2Fe-2S]-[ferredoxin] + H2O = (2E)-4-hydroxy-3-methylbut-2-enyl diphosphate + 2 reduced [2Fe-2S]-[ferredoxin] + 2 H(+) [RHEA:24488]
